Reactions with no subsystem in unclassified Succinivibrionaceae (metagenomic species pangenome msp_1463) (part 1 of 2)
Subsystem of Gut microbiome atlas model msp_1463, a genome-scale metabolic model of unclassified Succinivibrionaceae (metagenomic species pangenome msp_1463). It holds 429 reactions.

1. CoA:NAD+ oxidoreductase (rxn00067), EC 1.8.1.14
   NADH + H+ + CoA-disulfide → NAD + 2 CoA  (cytosol)

2. Triphosphate phosphohydrolase (rxn00106), EC 3.6.1.25, 3.6.1.1
   Phosphate + PPi → H2O + Triphosphate  (cytosol)

3. ATP:polyphosphate phosphotransferase (rxn00104), EC 2.7.4.1
   ADP + H+ + Triphosphate → ATP + PPi  (cytosol)

4. adenylate kinase (Inorganic triphosphate) (rxn10052), EC 2.7.4.3
   AMP + H+ + Triphosphate ⇌ ADP + PPi  (cytosol)

5. D-Glucose-6-phosphate ketol-isomerase (rxn00558), EC 5.3.1.9
   D-glucose-6-phosphate ⇌ D-fructose-6-phosphate  (cytosol)

6. Pyrophosphate:D-fructose-6-phosphate 1-phosphotransferase (rxn00551), EC 2.7.1.90
   PPi + D-fructose-6-phosphate → Phosphate + H+ + D-fructose-1,6-bisphosphate  (cytosol)

7. CTP:D-fructose-6-phosphate 1-phosphotransferase (rxn00554), EC 2.7.1.11
   CTP + D-fructose-6-phosphate → CDP + D-fructose-1,6-bisphosphate  (cytosol)

8. CTP:pyruvate O2-phosphotransferase (rxn00411), EC 2.7.1.40
   Phosphoenolpyruvate + CDP → Pyruvate + CTP  (cytosol)

9. Cystathionine L-homocysteine-lyase (deaminating) (rxn00950), EC 4.4.1.8
   H2O + Cystathionine ⇌ NH3 + Pyruvate + Homocysteine  (cytosol)

10. L-2,4-Diaminobutanoate:pyruvate aminotransferase (rxn01645), EC 2.6.1.46
   Pyruvate + L-2,4-Diaminobutyrate ⇌ L-Alanine + L-Aspartate4-semialdehyde  (cytosol)

11. N-Acetylmuramoyl-Ala amidohydrolase (rxn02875), EC 3.5.1.28
   H2O + N-Acetylmuramoyl-Ala ⇌ L-Alanine + N-Acetyl-D-muramoate  (cytosol)

12. N-Acetylmuramoyl-Ala amidohydrolase (rxn14346), EC 3.5.1.28
   H2O + N-Acetylmuramoyl-Ala ⇌ L-Alanine + N-Acetylmuramate  (cytosol)

13. Biomass_Bacteria
   54.613 H2O + 59.98 ATP + 0.001787 NAD + 4.5e-05 NADH + 0.000335 NADPH + 0.000112 NADP + 0.000168 CoA + 0.01128 NH3 + 0.000223 FAD + 0.000223 Pyridoxal phosphate + 0.000223 S-Adenosyl-L-methionine + 0.000279 Acetyl-CoA + 0.2557 L-Glutamate + 0.000223 Heme + 0.003008 Mn2+ + 0.5953 Glycine + 0.003008 Zn2+ + 0.4991 L-Alanine + 0.2091 GTP + 0.3334 L-Lysine + 0.2342 L-Aspartate + 0.000223 GSH + 0.00376 Sulfate + 0.2874 L-Arginine + 0.1298 CTP + 0.2557 L-Glutamine + 0.2097 L-Serine + 0.000223 TPP + 0.003008 Cu2+ + 0.1493 L-Methionine + 0.1401 UTP + 0.004512 Ca2+ + 0.05523 L-Tryptophan + 0.18 L-Phenylalanine + 0.134 L-Tyrosine + 3.1e-05 Malonyl-CoA + 9.8e-05 Succinyl-CoA + 0.08899 L-Cysteine + 0.000223 Tetrahydrofolate + 0.004512 Cl- + 0.4378 L-Leucine + 0.02481 dATP + 0.03327 Putrescine + 0.0921 L-Histidine + 0.000223 5-10-Methylenetetrahydrofolate + 0.2148 L-Proline + 0.2342 L-Asparagine + 0.003008 Co2+ + 0.4119 L-Valine + 0.2465 L-Threonine + 0.000223 10-Formyltetrahydrofolate + 0.000223 Chorismate + 0.000223 Riboflavin + 0.02561 dGTP + 0.007519 Mg + 0.006744 Spermidine + 0.2823 L-Isoleucine + 0.000223 5-Methyltetrahydrofolate + 0.02561 dCTP + 0.02481 TTP + 0.000223 Siroheme + 5.5e-05 Bactoprenyl diphosphate + 0.006767 Fe2+ + 0.006767 fe3 + 0.001345 two linked disacharide tripeptide murein units (uncrosslinked, middle of chain) + 0.000605 two disacharide linked murein units, tripeptide crosslinked tetrapeptide (A2pm->D-ala) (middle of chain) + 0.005381 two linked disacharide tetrapeptide murein units (uncrosslinked, middle of chain) + 0.005448 two disacharide linked murein units, tetrapeptide corsslinked tetrapeptide (A2pm->D-ala) (middle of chain) + 0.000673 three disacharide linked murein units (tetrapeptide crosslinked tetrapeptide (A2pm->D-ala) & tetrapeptide corsslinked tetrapeptide (A2pm->D-ala)) (middle of chain) → 59.81 ADP + 58.8062 Phosphate + 0.7498 PPi + 59.81 H+ + Biomass  (cytosol)

14. 2-Acetolactate pyruvate-lyase (carboxylating) (rxn02185), EC 2.2.1.6
   TPP + ALCTT ⇌ Pyruvate + 2-Hydroxyethyl-ThPP  (cytosol)

15. rxn05938, EC 1.2.7.1
   CoA + Pyruvate + Oxidizedferredoxin → CO2 + Acetyl-CoA + H+ + Reducedferredoxin  (cytosol)

16. Acetyl-CoA:maltose O-acetyltransferase (rxn01133), EC 2.3.1.79
   Acetyl-CoA + Maltose → CoA + Acetyl-maltose  (cytosol)

17. KAS8 (rxn05291), EC 2.3.1.41
   14 NADPH + Acetyl-CoA + 20 H+ + 7 Malonyl-CoA → 6 H2O + 14 NADP + 8 CoA + 7 CO2 + Palmitate  (cytosol)

18. b-ketoacyl synthetase (n-C14:0) (rxn05744), EC 2.3.1.41
   12 NADPH + Acetyl-CoA + 17 H+ + 6 Malonyl-CoA → 5 H2O + 12 NADP + 7 CoA + 6 CO2 + Myristic acid  (cytosol)

19. Acyl-CoA:acetate CoA-transferase (rxn05833), EC 2.8.3.8
   Acetate + Acyl-CoA ⇌ Acetyl-CoA + Alkanate  (cytosol)

20. Acetyl-CoA:carbon-dioxide ligase (ADP-forming) (rxn06673), EC 6.4.1.2
   Acetyl-CoA + Carboxybiotin-carboxyl-carrier protein → Malonyl-CoA + Holo-[carboxylase]  (cytosol)

21. KAS1 (rxn05274), EC 2.3.1.41
   10 NADPH + 14 H+ + 5 Malonyl-CoA + Isobutyryl-CoA → 4 H2O + 10 NADP + 6 CoA + 5 CO2 + fa1  (cytosol)

22. FACOAL140(ISO) (rxn05247), EC 6.2.1.3
   ATP + CoA + H+ + fa1 → PPi + AMP + fa1coa  (cytosol)

23. G3POA_BS (rxn05269), EC 2.3.1.15
   Glycerol-3-phosphate + 0.1 Palmitoyl-CoA + 0.03 strcoa + 0.03 Myristoyl-CoA + 0.07 fa11coa + 0.17 fa12coa + 0.01 fa1coa + 0.2 fa3coa + 0.34 fa4coa + 0.05 fa6coa ⇌ CoA + 0.01 1ag3p_BS  (cytosol)

24. glycerol-3-phosphate O-acyltransferase (rxn10410), EC 2.3.1.15
   Glycerol-3-phosphate + 0.1 Palmitoyl-CoA + 0.03 strcoa + 0.03 Myristoyl-CoA + 0.07 Iso-C17:0 CoA + 0.17 Anteiso-C17:0 CoA + 0.01 Iso-C14:0 CoA + 0.2 Iso-C15:0 CoA + 0.34 Anteiso-C15:0 CoA + 0.05 Iso-C16:0 CoA ⇌ CoA + 0.01 1ag3p_BS  (cytosol)

25. isotetradecanoyl-glycerol-3-phosphate O-acyltransferase (rxn10207), EC 2.3.1.15
   Glycerol-3-phosphate + fa1coa → CoA + 1-isotetradecanoyl-sn-glycerol 3-phosphate  (cytosol)

26. isotetradecanoyl-1-acylglycerol-3-phosphate O-acyltransferase (rxn10216), EC 2.3.1.51
   fa1coa + 1-isotetradecanoyl-sn-glycerol 3-phosphate → CoA + 1,2-diisotetradecanoyl-sn-glycerol 3-phosphate  (cytosol)

27. isotetradecanoyl-phosphatidate cytidylyltransferase (rxn10222), EC 2.7.7.41
   CTP + 1,2-diisotetradecanoyl-sn-glycerol 3-phosphate ⇌ PPi + CDP-1,2-diisotetradecanoylglycerol  (cytosol)

28. isotetradecanoyl-CDPdiacylglycerol-serine O-phosphatidyltransferase (rxn10228), EC 2.7.8.8
   L-Serine + CDP-1,2-diisotetradecanoylglycerol → CMP + H+ + Diisotetradecanoylphosphatidylserine  (cytosol)

29. fatty-acid--CoA ligase (Iso-C14:0) (rxn10404), EC 6.2.1.3
   ATP + CoA + H+ + fa1 → PPi + AMP + Iso-C14:0 CoA  (cytosol)

30. KAS11 (rxn05275), EC 2.3.1.41
   12 NADPH + 17 H+ + 6 Malonyl-CoA + Isovaleryl-CoA → 5 H2O + 12 NADP + 7 CoA + 6 CO2 + fa11  (cytosol)

31. FACOAL170(ISO) (rxn05252), EC 6.2.1.3
   ATP + CoA + H+ + fa11 → PPi + AMP + fa11coa  (cytosol)

32. isoheptadecanoyl-glycerol-3-phosphate O-acyltransferase (rxn10205), EC 2.3.1.15
   Glycerol-3-phosphate + fa11coa → CoA + 1-isoheptadecanoyl-sn-glycerol 3-phosphate  (cytosol)

33. isoheptadecanoyl-1-acylglycerol-3-phosphate O-acyltransferase (rxn10214), EC 2.3.1.51
   fa11coa + 1-isoheptadecanoyl-sn-glycerol 3-phosphate → CoA + 1,2-diisoheptadecanoyl-sn-glycerol 3-phosphate  (cytosol)

34. isoheptadecanoyl-phosphatidate cytidylyltransferase (rxn10220), EC 2.7.7.41
   CTP + 1,2-diisoheptadecanoyl-sn-glycerol 3-phosphate ⇌ PPi + CDP-1,2-diisoheptadecanoylglycerol  (cytosol)

35. isoheptadecanoyl-CDPdiacylglycerol-serine O-phosphatidyltransferase (rxn10226), EC 2.7.8.8
   L-Serine + CDP-1,2-diisoheptadecanoylglycerol → CMP + H+ + Diisoheptadecanoylphosphatidylserine  (cytosol)

36. fatty-acid--CoA ligase (Iso-C17:0) (rxn10409), EC 6.2.1.3
   ATP + CoA + H+ + fa11 → PPi + AMP + Iso-C17:0 CoA  (cytosol)

37. KAS12 (rxn05276), EC 2.3.1.41
   12 NADPH + 17 H+ + 6 Malonyl-CoA + 2-Methylbutyryl-CoA → 5 H2O + 12 NADP + 7 CoA + 6 CO2 + fa12  (cytosol)

38. FACOAL170(anteiso) (rxn05251), EC 6.2.1.3
   ATP + CoA + H+ + fa12 → PPi + AMP + fa12coa  (cytosol)

39. anteisoheptadecanoyl-glycerol-3-phosphate O-acyltransferase (rxn10206), EC 2.3.1.15
   Glycerol-3-phosphate + fa12coa → CoA + 1-anteisoheptadecanoyl-sn-glycerol 3-phosphate  (cytosol)

40. anteisoheptadecanoyl-1-acylglycerol-3-phosphate O-acyltransferase (rxn10215), EC 2.3.1.51
   fa12coa + 1-anteisoheptadecanoyl-sn-glycerol 3-phosphate → CoA + 1,2-dianteisoheptadecanoyl-sn-glycerol 3-phosphate  (cytosol)

41. anteisoheptadecanoyl-phosphatidate cytidylyltransferase (rxn10221), EC 2.7.7.41
   CTP + 1,2-dianteisoheptadecanoyl-sn-glycerol 3-phosphate ⇌ PPi + CDP-1,2-dianteisoheptadecanoylglycerol  (cytosol)

42. anteisoheptadecanoyl-CDPdiacylglycerol-serine O-phosphatidyltransferase (rxn10227), EC 2.7.8.8
   L-Serine + CDP-1,2-dianteisoheptadecanoylglycerol → CMP + H+ + Dianteisoheptadecanoylphosphatidylserine  (cytosol)

43. fatty-acid--CoA ligase (anteiso-C17:0) (rxn10408), EC 6.2.1.3
   ATP + CoA + H+ + fa12 → PPi + AMP + Anteiso-C17:0 CoA  (cytosol)

44. KAS3 (rxn05278), EC 2.3.1.41
   10 NADPH + 14 H+ + 5 Malonyl-CoA + Isovaleryl-CoA → 4 H2O + 10 NADP + 6 CoA + 5 CO2 + fa3  (cytosol)

45. FACOAL150(ISO) (rxn05249), EC 6.2.1.3
   ATP + CoA + H+ + fa3 → PPi + AMP + fa3coa  (cytosol)

46. isopentadecanoyl-glycerol-3-phosphate O-acyltransferase (rxn10208), EC 2.3.1.15
   Glycerol-3-phosphate + fa3coa → CoA + 1-isopentadecanoyl-sn-glycerol 3-phosphate  (cytosol)

47. isopentadecanoyl-1-acylglycerol-3-phosphate O-acyltransferase (rxn10217), EC 2.3.1.51
   fa3coa + 1-isopentadecanoyl-sn-glycerol 3-phosphate → CoA + 1,2-diisopentadecanoyl-sn-glycerol 3-phosphate  (cytosol)

48. isopentadecanoyl-phosphatidate cytidylyltransferase (rxn10223), EC 2.7.7.41
   CTP + 1,2-diisopentadecanoyl-sn-glycerol 3-phosphate ⇌ PPi + CDP-1,2-diisopentadecanoylglycerol  (cytosol)

49. isopentadecanoyl-CDPdiacylglycerol-serine O-phosphatidyltransferase (rxn10229), EC 2.7.8.8
   L-Serine + CDP-1,2-diisopentadecanoylglycerol → CMP + H+ + Diisopentadecanoylphosphatidylserine  (cytosol)

50. fatty-acid--CoA ligase (Iso-C15:0) (rxn10406), EC 6.2.1.3
   ATP + CoA + H+ + fa3 → PPi + AMP + Iso-C15:0 CoA  (cytosol)

51. KAS4 (rxn05279), EC 2.3.1.41
   10 NADPH + 14 H+ + 5 Malonyl-CoA + 2-Methylbutyryl-CoA → 4 H2O + 10 NADP + 6 CoA + 5 CO2 + fa4  (cytosol)

52. FACOAL150(anteiso) (rxn05248), EC 6.2.1.3
   ATP + CoA + H+ + fa4 → PPi + AMP + fa4coa  (cytosol)

53. anteisopentadecanoyl-glycerol-3-phosphate O-acyltransferase (rxn10209), EC 2.3.1.15
   Glycerol-3-phosphate + fa4coa → CoA + 1-anteisopentadecanoyl-sn-glycerol 3-phosphate  (cytosol)

54. anteisopentadecanoyl-1-acylglycerol-3-phosphate O-acyltransferase (rxn10218), EC 2.3.1.51
   fa4coa + 1-anteisopentadecanoyl-sn-glycerol 3-phosphate → CoA + 1,2-dianteisopentadecanoyl-sn-glycerol 3-phosphate  (cytosol)

55. anteisopentadecanoyl-phosphatidate cytidylyltransferase (rxn10224), EC 2.7.7.41
   CTP + 1,2-dianteisopentadecanoyl-sn-glycerol 3-phosphate ⇌ PPi + CDP-1,2-dianteisopentadecanoylglycerol  (cytosol)

56. anteisopentadecanoyl-CDPdiacylglycerol-serine O-phosphatidyltransferase (rxn10230), EC 2.7.8.8
   L-Serine + CDP-1,2-dianteisopentadecanoylglycerol → CMP + H+ + Dianteisopentadecanoylphosphatidylserine  (cytosol)

57. fatty-acid--CoA ligase (anteiso-C15:0) (rxn10405), EC 6.2.1.3
   ATP + CoA + H+ + fa4 → PPi + AMP + Anteiso-C15:0 CoA  (cytosol)

58. KAS6 (rxn05280), EC 2.3.1.41
   12 NADPH + 17 H+ + 6 Malonyl-CoA + Isobutyryl-CoA → 5 H2O + 12 NADP + 7 CoA + 6 CO2 + fa6  (cytosol)

59. FACOAL160(ISO) (rxn05250), EC 6.2.1.3
   ATP + CoA + H+ + fa6 → PPi + AMP + fa6coa  (cytosol)

60. isohexadecanoyl-glycerol-3-phosphate O-acyltransferase (rxn10210), EC 2.3.1.15
   Glycerol-3-phosphate + fa6coa → CoA + 1-isohexadecanoyl-sn-glycerol 3-phosphate  (cytosol)

61. isohexadecanoyl-1-acylglycerol-3-phosphate O-acyltransferase (rxn10219), EC 2.3.1.51
   fa6coa + 1-isohexadecanoyl-sn-glycerol 3-phosphate → CoA + 1,2-diisohexadecanoyl-sn-glycerol 3-phosphate  (cytosol)

62. isohexadecanoyl-phosphatidate cytidylyltransferase (rxn10225), EC 2.7.7.41
   CTP + 1,2-diisohexadecanoyl-sn-glycerol 3-phosphate ⇌ PPi + CDP-1,2-diisohexadecanoylglycerol  (cytosol)

63. isohexadecanoyl-CDPdiacylglycerol-serine O-phosphatidyltransferase (rxn10231), EC 2.7.8.8
   L-Serine + CDP-1,2-diisohexadecanoylglycerol → CMP + H+ + Diisohexadecanoylphosphatidylserine  (cytosol)

64. fatty-acid--CoA ligase (Iso-C16:0) (rxn10407), EC 6.2.1.3
   ATP + CoA + H+ + fa6 → PPi + AMP + Iso-C16:0 CoA  (cytosol)

65. b-ketoacyl synthetase (Anteiso-C17:1) (rxn10026), EC 2.3.1.41
   11 NADPH + 16 H+ + 6 Malonyl-CoA + 2-Methylbutyryl-CoA ⇌ 5 H2O + 11 NADP + 7 CoA + 6 CO2 + Fatty acid (Anteiso-C17:1)  (cytosol)

66. fatty-acid--CoA ligase (anteiso-C17:1) (rxn10020), EC 6.2.1.3
   ATP + CoA + Fatty acid (Anteiso-C17:1) → PPi + AMP + Anteiso-C17:1 CoA  (cytosol)

67. b-ketoacyl synthetase (n-C18:0) (rxn10029), EC 2.3.1.41
   16 NADPH + Acetyl-CoA + 23 H+ + 8 Malonyl-CoA → 7 H2O + 16 NADP + 9 CoA + 8 CO2 + ocdca  (cytosol)

68. fatty-acid-CoA ligase (octadecanoate transport via vectoral Co-A coupling) (rxn08454), EC 6.2.1.3
   ATP + CoA + H+ + ocdca → PPi + AMP + strcoa  (cytosol)

69. stearoyl-1-acylglycerol-3-phosphate O-acyltransferase (rxn10213), EC 2.3.1.51
   strcoa + 1-octadecanoyl-sn-glycerol 3-phosphate → CoA + 1,2-dioctadecanoyl-sn-glycerol 3-phosphate  (cytosol)

70. CDP-diacylglycerol synthetase (n-C18:0) (rxn08311), EC 2.7.7.41
   CTP + 1,2-dioctadecanoyl-sn-glycerol 3-phosphate ⇌ PPi + CDP-1,2-dioctadecanoylglycerol  (cytosol)

71. Phosphatidylserine syntase (n-C18:0) (rxn09210), EC 2.7.8.8
   L-Serine + CDP-1,2-dioctadecanoylglycerol → CMP + H+ + phosphatidylserine dioctadecanoyl  (cytosol)

72. Phosphatidylserine decarboxylase (n-C18:0) (rxn09202), EC 4.1.1.65
   2 H+ + phosphatidylserine dioctadecanoyl ⇌ CO2 + phosphatidylethanolamine dioctadecanoyl  (cytosol)

73. b-ketoacyl synthetase (n-C18:1) (rxn10030), EC 2.3.1.41
   15 NADPH + Acetyl-CoA + 22 H+ + 8 Malonyl-CoA → 7 H2O + 15 NADP + 9 CoA + 8 CO2 + octadecenoate  (cytosol)

74. fatty-acid-CoA ligase (octadecenoate transport via vectoral Co-A coupling) (rxn08455), EC 6.2.1.3
   ATP + CoA + H+ + octadecenoate → PPi + AMP + Octadecenoyl-CoA  (cytosol)

75. b-ketoacyl synthetase (Iso-C16:1) (rxn10034), EC 2.3.1.41
   11 NADPH + 16 H+ + 6 Malonyl-CoA + Isobutyryl-CoA ⇌ 5 H2O + 11 NADP + 7 CoA + 6 CO2 + Fatty acid (Iso-C16:1)  (cytosol)

76. fatty-acid--CoA ligase (Iso-C16:1) (rxn10019), EC 6.2.1.3
   ATP + CoA + Fatty acid (Iso-C16:1) → PPi + AMP + Iso-C16:1 CoA  (cytosol)

77. b-ketoacyl synthetase (n-C16:1) (rxn10036), EC 2.3.1.41
   13 NADPH + Acetyl-CoA + 19 H+ + 7 Malonyl-CoA → 6 H2O + 13 NADP + 8 CoA + 7 CO2 + hexadecenoate  (cytosol)

78. fatty-acid-CoA ligase (hexadecenoate transport via vectoral Co-A coupling) (rxn08453), EC 6.2.1.3
   ATP + CoA + H+ + hexadecenoate → PPi + AMP + Hexadecenoyl-CoA  (cytosol)

79. b-ketoacyl synthetase (Iso-C17:1) (rxn10038), EC 2.3.1.41
   11 NADPH + 16 H+ + 6 Malonyl-CoA + Isovaleryl-CoA ⇌ 5 H2O + 11 NADP + 7 CoA + 6 CO2 + Fatty acid (Iso-C17:1)  (cytosol)

80. fatty-acid--CoA ligase (Iso-C17:1) (rxn10021), EC 6.2.1.3
   ATP + CoA + Fatty acid (Iso-C17:1) → PPi + AMP + Iso-C17:1 CoA  (cytosol)

81. biotin-carboxyl-carrier-protein:carbon-dioxide ligase (ADP-forming) (rxn06672), EC 6.3.4.14
   ATP + H2CO3 + Holo-[carboxylase] ⇌ ADP + Phosphate + H+ + Carboxybiotin-carboxyl-carrier protein  (cytosol)

82. D-glucose O-acetyltransferase (rxn08607), EC 2.3.1.79
   Acetyl-CoA + D-Glucose → CoA + 6-Acetyl-D-glucose  (cytosol)

83. Acetyl-CoA:hexanoate-CoA transferase (rxn08733), EC 2.8.3.8
   Acetyl-CoA + Hexanoate ⇌ Acetate + Hexanoyl-CoA  (cytosol)

84. acetyl-CoA:phosphinothricin N-acetyltransferase (rxn14279), EC 2.3.1.183
   Acetyl-CoA + Phosphinothricin ⇌ CoA + N-Acetylphinothricin  (cytosol)

85. L-Glutamate:ferredoxin oxidoreductase (transaminating) (rxn05760), EC 1.4.7.1
   2 L-Glutamate + Oxidizedferredoxin ⇌ 2-Oxoglutarate + L-Glutamine + 2 H+ + Reducedferredoxin  (cytosol)

86. 4-Hydroxy-L-glutamate:2-oxoglutarate aminotransferase (rxn02339), EC 2.6.1.23, 2.6.1.1
   2-Oxoglutarate + 4-Hydroxy-L-glutamate ⇌ L-Glutamate + 4-Hydroxy-2-oxoglutarate  (cytosol)

87. 10-Formyltetrahydrofolate:L-glutamate ligase (ADP-forming) (rxn01210), EC 6.3.2.12, 6.3.2.17
   ATP + L-Glutamate + 10-Formyltetrahydrofolate → ADP + Phosphate + H+ + 10-Formyl-THF-L-glutamate  (cytosol)

88. 10-Formyltetrahydrofolyl L-glutamate:L-glutamate gamma-ligase (rxn06882), EC 6.3.2.17
   ATP + L-Glutamate + 10-Formyl-THF-L-glutamate → ADP + Phosphate + H+ + 10-Formyl-THF-polyglutamate  (cytosol)

89. Aromatic-amino-acid:2-oxoglutarate aminotransferase (rxn02236), EC 2.6.1.57
   L-Glutamate + Aromatic oxo acid → 2-Oxoglutarate + 3 H+ + Aromatic amino acid  (cytosol)

90. Oxalosuccinate:NADP+ oxidoreductase (decarboxylating) (rxn05794), EC 1.1.1.42
   NADPH + CO2 + 2-Oxoglutarate → NADP + 2 H+ + Oxalosuccinate  (cytosol)

91. rxn11732, EC 1.1.1.95
   NADH + 2-Oxoglutarate + H+ → NAD + 2-Hydroxyglutarate  (cytosol)

92. Ferredoxin:NADP+ oxidoreductase (rxn05937), EC 1.18.1.2
   NADP + H+ + Reducedferredoxin ⇌ NADPH + Oxidizedferredoxin  (cytosol)

93. Reduced ferredoxin:H+ oxidoreductase (rxn05759), EC 1.12.7.2
   2 Oxidizedferredoxin + H2 → 2 H+ + 2 Reducedferredoxin  (cytosol)

94. 2-oxobutanoate:ferredoxin 2-oxidoreductase (CoA-propionylating) (rxn05940), EC 1.2.7.1, 1.2.7.2
   CoA + 2-Oxobutyrate + Oxidizedferredoxin ⇌ CO2 + H+ + Propionyl-CoA + Reducedferredoxin  (cytosol)

95. Phosphoenolpyruvate:protein-L-histidine N-pros-phosphotransferase (rxn06200), EC 2.7.3.9
   Pyruvate + H+ + Protein N-pros-phosphohistidine → Phosphoenolpyruvate + Protein histidine  (cytosol)

96. UTP:pyruvate O2-phosphotransferase (rxn00460), EC 2.7.1.40
   UDP + Phosphoenolpyruvate → Pyruvate + UTP  (cytosol)

97. PDH2 (rxn10951), EC 1.2.7.1
   CoA + Pyruvate + FMN + H+ → CO2 + Acetyl-CoA + FMNH2  (cytosol)

98. TMDSf (rxn11007), EC 2.1.1.45
   5-10-Methylenetetrahydrofolate + dUMP + FMNH2 ⇌ FMN + Tetrahydrofolate + dTMP  (cytosol)

99. 4-oxalcitromalate aldolase (rxn12707), EC 4.1.3.17
   4-oxalcitromalate ⇌ Pyruvate + Oxaloacetate  (cytosol)

100. rxn90004, EC 2.7.1.40
   Pyruvate + dCTP ⇌ Phosphoenolpyruvate + dCDP  (cytosol)

101. ITP:pyruvate O2-phosphotransferase (rxn00517), EC 2.7.1.40
   Phosphoenolpyruvate + IDP → Pyruvate + ITP  (cytosol)

102. rxn90005, EC 2.7.1.40
   Pyruvate + TTP ⇌ Phosphoenolpyruvate + dTDP  (cytosol)

103. ITP:D-fructose-6-phosphate 1-phosphotransferase (rxn00557), EC 2.7.1.11
   ITP + D-fructose-6-phosphate → IDP + D-fructose-1,6-bisphosphate  (cytosol)

104. adentylate kinase (ITP) (rxn08067), EC 2.7.4.3
   AMP + ITP ⇌ ADP + IDP  (cytosol)

105. ITP:Sedoheptulose 7-phosphate 1-phosphotransferase (rxn01348), EC 2.7.1.11
   ITP + Sedoheptulose7-phosphate → IDP + Sedoheptulose 1,7-bisphosphate  (cytosol)

106. UTP:D-fructose-6-phosphate 1-phosphotransferase (rxn00556), EC 2.7.1.11
   UTP + D-fructose-6-phosphate → UDP + D-fructose-1,6-bisphosphate  (cytosol)

107. UTP:Sedoheptulose 7-phosphate 1-phosphotransferase (rxn01347), EC 2.7.1.11
   UTP + Sedoheptulose7-phosphate → UDP + Sedoheptulose 1,7-bisphosphate  (cytosol)

108. UDP-N-acetylglucosamine diphosphorylase (rxn09486), EC 2.7.7.23
   UTP + N-Acetyl-D-glucosamine1-phosphate ⇌ PPi + UDP-N-acetyl-D-galactosamine  (cytosol)

109. mevalonate kinase (utp) (rxn09614), EC 2.7.1.36
   UTP + Mevalonic acid → UDP + 5-phosphomevalonate  (cytosol)

110. (S)-2-Aceto-2-hydroxybutanoate pyruvate-lyase (carboxylating) (rxn03194), EC 2.2.1.6
   2-Oxobutyrate + 2-Hydroxyethyl-ThPP → TPP + 2-Aceto-2-hydroxybutanoate  (cytosol)

111. D-xylulose-5-phosphate:thiamin diphosphate (rxn04676), EC 2.2.1.1, 2.2.1.3
   TPP + D-Xylulose5-phosphate ⇌ Glyceraldehyde3-phosphate + 2-(1,2-Dihydroxyethyl)-TPP  (cytosol)

112. D-Sedoheptulose-7-phosphate:thiamin diphosphate (rxn04678), EC 2.2.1.1
   TPP + Sedoheptulose7-phosphate ⇌ ribose-5-phosphate + 2-(1,2-Dihydroxyethyl)-TPP  (cytosol)

113. thiamin diphosphatase, extracellular (rxn09632), EC 3.1.3.2
   2 H2O + TPP → 2 Phosphate + 2 H+ + Thiamin  (cytosol)

114. CTP:Sedoheptulose 7-phosphate 1-phosphotransferase (rxn01346), EC 2.7.1.11
   CTP + Sedoheptulose7-phosphate → CDP + Sedoheptulose 1,7-bisphosphate  (cytosol)

115. CDP-diacylglycerol synthetase (n-C12:0) (rxn08306), EC 2.7.7.41
   CTP + 1,2-didodecanoyl-sn-glycerol 3-phosphate ⇌ PPi + CDP-1,2-didodecanoylglycerol  (cytosol)

116. Phosphatidylserine syntase (n-C12:0) (rxn09205), EC 2.7.8.8
   L-Serine + CDP-1,2-didodecanoylglycerol → CMP + H+ + phosphatidylserine didodecanoyl  (cytosol)

117. Phosphatidylserine decarboxylase (n-C12:0) (rxn09197), EC 4.1.1.65
   2 H+ + phosphatidylserine didodecanoyl ⇌ CO2 + phosphatidylethanolamine didodecanoyl  (cytosol)

118. CDP-diacylglycerol synthetase (n-C14:0) (rxn08307), EC 2.7.7.41
   CTP + 1,2-ditetradecanoyl-sn-glycerol 3-phosphate ⇌ PPi + CDP-1,2-ditetradecanoylglycerol  (cytosol)

119. Phosphatidylserine syntase (n-C14:0) (rxn09206), EC 2.7.8.8
   L-Serine + CDP-1,2-ditetradecanoylglycerol → CMP + H+ + phosphatidylserine ditetradecanoyl  (cytosol)

120. Phosphatidylserine decarboxylase (n-C14:0) (rxn09198), EC 4.1.1.65
   2 H+ + phosphatidylserine ditetradecanoyl ⇌ CO2 + phosphatidylethanolamine ditetradecanoyl  (cytosol)

121. CDP-diacylglycerol synthetase (n-C14:1) (rxn08308), EC 2.7.7.41
   CTP + 1,2-ditetradec-7-enoyl-sn-glycerol 3-phosphate ⇌ PPi + CDP-1,2-ditetradec-7-enoylglycerol  (cytosol)

122. Phosphatidylserine syntase (n-C14:1) (rxn09207), EC 2.7.8.8
   L-Serine + CDP-1,2-ditetradec-7-enoylglycerol → CMP + H+ + phosphatidylserine ditetradec-7-enoyl  (cytosol)

123. Phosphatidylserine decarboxylase (n-C14:1) (rxn09199), EC 4.1.1.65
   2 H+ + phosphatidylserine ditetradec-7-enoyl ⇌ CO2 + phosphatidylethanolamine ditetradec-7-enoyl  (cytosol)

124. CDP-diacylglycerol synthetase (n-C16:0) (rxn08309), EC 2.7.7.41
   CTP + 1,2-dihexadecanoyl-sn-glycerol 3-phosphate ⇌ PPi + CDP-1,2-dihexadecanoylglycerol  (cytosol)

125. Phosphatidylserine syntase (n-C16:0) (rxn09208), EC 2.7.8.8
   L-Serine + CDP-1,2-dihexadecanoylglycerol → CMP + H+ + phosphatidylserine dihexadecanoyl  (cytosol)

126. Phosphatidylserine decarboxylase (n-C16:0) (rxn09200), EC 4.1.1.65
   2 H+ + phosphatidylserine dihexadecanoyl ⇌ CO2 + phosphatidylethanolamine dihexadecanoyl  (cytosol)

127. CDP-diacylglycerol synthetase (n-C16:1) (rxn08310), EC 2.7.7.41
   CTP + 1,2-dihexadec-9-enoyl-sn-glycerol 3-phosphate ⇌ PPi + CDP-1,2-dihexadec-9-enoylglycerol  (cytosol)

128. Phosphatidylserine syntase (n-C16:1) (rxn09209), EC 2.7.8.8
   L-Serine + CDP-1,2-dihexadec-9-enoylglycerol → CMP + H+ + phosphatidylserine dihexadec-9-enoyl  (cytosol)

129. Phosphatidylserine decarboxylase (n-C16:1) (rxn09201), EC 4.1.1.65
   2 H+ + phosphatidylserine dihexadec-9-enoyl ⇌ CO2 + phosphatidylethanolamine dihexadec-9enoyl  (cytosol)

130. CDP-diacylglycerol synthetase (n-C18:1) (rxn08312), EC 2.7.7.41
   CTP + 1,2-dioctadec-11-enoyl-sn-glycerol 3-phosphate ⇌ PPi + CDP-1,2-dioctadec-11-enoylglycerol  (cytosol)

131. Phosphatidylserine syntase (n-C18:1) (rxn09211), EC 2.7.8.8
   L-Serine + CDP-1,2-dioctadec-11-enoylglycerol → CMP + H+ + phosphatidylserine dioctadec-11-enoyl  (cytosol)

132. Phosphatidylserine decarboxylase (n-C18:1) (rxn09203), EC 4.1.1.65
   2 H+ + phosphatidylserine dioctadec-11-enoyl ⇌ CO2 + phosphatidylethanolamine dioctadec-11-enoyl  (cytosol)

133. ribonucleoside-triphosphate reductase (CTP) (flavodoxin) (rxn09237)
   CTP + flavodoxin (reduced) ⇌ H2O + dCTP + flavodoxin (oxidized)  (cytosol)

134. flavodoxin reductase (NADPH) (rxn08519), EC 1.18.1.2
   NADPH + H+ + flavodoxin (oxidized) ⇌ NADP + flavodoxin (reduced)  (cytosol)

135. ribonucleoside-triphosphate reductase (ATP) (flavodoxin) (rxn09235)
   ATP + flavodoxin (reduced) ⇌ H2O + dATP + flavodoxin (oxidized)  (cytosol)

136. rxn90003, EC 2.7.2.3
   H+ + dATP + 3-Phosphoglycerate ⇌ dADP + 1,3-Bisphospho-D-glycerate  (cytosol)

137. rxn90002, EC 2.7.2.3
   H+ + 3-Phosphoglycerate + dGTP ⇌ 1,3-Bisphospho-D-glycerate + dGDP  (cytosol)

138. phosphopantothenate-cysteine ligase (rxn10003), EC 6.3.2.5
   CTP + L-Cysteine + 4-phosphopantothenate → Phosphate + H+ + CDP + (R)-4'-Phosphopantothenoyl-L-cysteine  (cytosol)

139. D-Mannose-6-phosphate ketol-isomerase (rxn00559), EC 5.3.1.8
   D-mannose-6-phosphate ⇌ D-fructose-6-phosphate  (cytosol)

140. trans-1,2-dihydrobenzene-1,2-diol:NADP+ oxidoreductase (rxn00585), EC 1.3.1.20
   NADP + trans-1,2-Dihydrobenzene-1,2-diol → NADPH + H+ + Catechol  (cytosol)

141. Glycerone phosphate phosphohydrolase (alkaline optimum) (rxn00743), EC 3.1.3.1
   H2O + Glycerone-phosphate → Phosphate + H+ + Glycerone  (cytosol)

142. Dethiobiotin:sulfur sulfurtransferase (rxn00796), EC 2.8.1.6
   2 S + Dethiobiotin → BIOT + H2S  (cytosol)

143. Biotin:apo-[acetyl-CoA:carbondioxide ligase (ADP-forming)] ligase (rxn06726), EC 6.3.4.15
   ATP + H+ + BIOT + Apo-[acetyl-CoA carboxylase] → PPi + AMP + Holo-[acetyl-CoA carboxylase]  (cytosol)

144. Phenol sulfate sulfohydrolase (rxn00925), EC 3.1.6.1
   H2O + Arylsulfate → Sulfate + H+ + Phenol  (cytosol)

145. S-(5-deoxy-D-ribos-5-yl)-L-homocysteine homocysteine-lyase (rxn00955), EC 4.4.1.21
   H2O + S-Ribosylhomocysteine → D-Ribose + Homocysteine  (cytosol)

146. citrate hydro-lyase (rxn00973), EC 4.2.1.3
   Citrate ⇌ Isocitrate  (cytosol)

147. ATP:cellobiose 6-phosphotransferase (rxn01049), EC 2.7.1.85
   ATP + CELB → ADP + cellobiose 6-phoshate  (cytosol)

148. Lactose 6-phosphate galactohydrolase (rxn01228), EC 3.2.1.23
   H2O + Lactose-6-phosphate → Phosphate + H+ + LACT  (cytosol)

149. Lactose galactohydrolase (rxn00816), EC 3.2.1.108, 3.2.1.23
   H2O + LACT → D-Glucose + Galactose  (cytosol)

150. xylose isomerase (rxn00223), EC 5.3.1.5
   D-Glucose ⇌ D-Fructose  (cytosol)

151. ATP:D-fructose 6-phosphotransferase (rxn00547), EC 2.7.1.1, 2.7.1.4
   ATP + D-Fructose → ADP + D-fructose-6-phosphate  (cytosol)

152. Amylomaltase (maltohexaose) (rxn08129), EC 2.4.1.25
   Maltose + Maltohexaose ⇌ D-Glucose + Maltoheptaose  (cytosol)

153. Glucokinase (rxn09502), EC 2.7.1.2
   ATP + D-Glucose → ADP + beta-D-Glucose 6-phosphate  (cytosol)

154. beta-glucosidase (methyl-alpha-D-glucoside) (rxn09978), EC 3.2.1.21
   H2O + alpha-Methyl-D-glucoside ⇌ D-Glucose + Methanol  (cytosol)

155. beta-glucosidase (rxn09979), EC 3.2.1.21
   H2O + beta-Methylglucoside ⇌ D-Glucose + Methanol  (cytosol)

156. Protein-L-glutamate-O4-methyl-ester acylhydrolase (rxn06196), EC 3.1.1.61
   H2O + Protein glutamate methyl ester ⇌ H+ + Methanol + Protein glutamate  (cytosol)

157. S-Adenosyl-L-methionine:protein-L-glutamate O-methyltransferase (rxn06195), EC 2.1.1.80
   S-Adenosyl-L-methionine + Protein glutamate → S-Adenosyl-homocysteine + Protein glutamate methyl ester  (cytosol)

158. S-Adenosyl-L-methionine:uroporphyrin-III C-methyltransferase (rxn02776), EC 2.1.1.107
   2 S-Adenosyl-L-methionine + 2 H+ + Uroporphyrin III ⇌ 2 S-Adenosyl-homocysteine + Sirohydrochlorin  (cytosol)

159. uroporphyrinogen methyltransferase (rxn09557), EC 2.1.1.107
   2 S-Adenosyl-L-methionine + UroporphyrinogenIII ⇌ 2 S-Adenosyl-homocysteine + 4 H+ + Sirohydrochlorin  (cytosol)

160. sirohydrochlorin ferrochelatase (rxn12221)
   Fe2+ + Sirohydrochlorin ⇌ 2 H+ + Siroheme  (cytosol)

161. aldose-1-epimerase (rxn08582), EC 5.1.3.3
   beta D-Galactose ⇌ Galactose  (cytosol)

162. Dihydrolipoamide:NAD+ oxidoreductase (rxn01241), EC 1.8.1.4
   NAD + Dihydrolipoamide ⇌ NADH + H+ + Lipoamide  (cytosol)

163. N-Acyl-O-acetylneuraminate O-acetylesterase (rxn01321), EC 3.1.1.53
   H2O + N-Acetyl-O-acetylneuraminate → Acetate + H+ + Neu5Ac  (cytosol)

164. 3-Hydroxy-2-methylpropanoate:NAD+ oxidoreductase (rxn01480), EC 1.1.1.31, 1.1.1.35
   NADH + H+ + 3-Oxo-2-methylpropanoate → NAD + 3-Hydroxyisobutyrate  (cytosol)

165. Pyrimidine-5'-nucleotide phosphoribo(deoxyribo)hydrolase (rxn01562), EC 3.2.2.10
   H2O + Pyrimidine 5'-nucleotide → 3 H+ + ribose-5-phosphate + Pyrimidine  (cytosol)

166. Shikimate:NADP+ 5-oxidoreductase (rxn01741), EC 1.1.1.25
   NADPH + H+ + 5-Dehydroshikimate → NADP + Shikimate  (cytosol)

167. 2-Acyl-sn-glycero-3-phosphocholine acylhydrolase (rxn01982), EC 3.1.1.5
   H2O + 3-Lysolecithin → Carboxylic acid + H+ + Glycerophosphocholine  (cytosol)

168. D-O-Phosphoserine phosphohydrolase (rxn02046), EC 3.1.3.3
   H2O + D-O-Phosphoserine → Phosphate + H+ + D-Serine  (cytosol)

169. 2-Propyn-1-al:NAD+ oxidoreductase (rxn02106), EC 1.2.1.3
   H2O + NAD + 2-Propyn-1-al → NADH + 2 H+ + Propynoate  (cytosol)

170. dTDPglucose 4-epimerase (rxn02138), EC 5.1.3.2
   dTDPglucose ⇌ dTDP-galactose  (cytosol)

171. 2-Acetolactate methylmutase (rxn02187), EC 5.4.99.3, 1.1.1.86
   2-Oxo-3-hydroxyisovalerate → ALCTT  (cytosol)

172. Galactosylglycerol galactohydrolase (rxn02581), EC 3.2.1.23
   H2O + Galactosylglycerol → Glycerol + Galactose  (cytosol)

173. Digalactosylceramide galactohydrolase (rxn02822), EC 3.2.1.22
   H2O + Digalactosylceramide → Galactose + Cerebroside  (cytosol)

174. 3-Phospho-D-erythronate hydro-lyase (rxn02936), EC 4.2.1.11
   3-Phospho-D-erythronate ⇌ H2O + Phosphoenol-4-deoxy-3-tetrulosonate  (cytosol)

175. (S)-4-Amino-5-oxopentanoate:NADP+ 5-oxidoreductase (rxn02990), EC 1.2.1.41
   NADP + Phosphate + L-Glutamate1-semialdehyde ⇌ NADPH + L-Glutamyl 1-phosphate  (cytosol)

176. Androstan-3alpha,17beta-diol:NAD+ oxidoreductase (rxn03008), EC 1.1.1.53
   NADH + H+ + Androstanolone → NAD + Androstan-3alpha,17beta-diol  (cytosol)

177. 1-(1-Alkenyl)-sn-glycero-3-phosphocholine acylhydrolase (rxn03102), EC 3.1.1.5
   H2O + 1-Alkenylglycerophosphocholine → H+ + Glycerophosphocholine + Alkenate  (cytosol)

178. ATP:L-methione S-adenosyltransferase (rxn03264), EC 2.5.1.6
   H2O + ATP + Selenomethionine ⇌ Phosphate + PPi + Se-Adenosylselenomethionine  (cytosol)

179. dTDP-6-deoxy-L-mannose:NADP+ 4-oxidoreductase (rxn03269), EC 1.1.1.133
   NADPH + H+ + GDP-4-oxo-L-rhamnose → NADP + GDP-L-rhamnose  (cytosol)

180. rxn03282, EC 1.1.1.1
   NAD + 5beta-Cholestane-3alpha,7alpha,26-triol ⇌ NADH + H+ + 3alpha,7alpha-Dihydroxy-5beta-cholestan-26-al  (cytosol)

181. 3alpha,7alpha-Dihydroxy-5beta-cholestan-26-al:NAD+ oxidoreductase (rxn03106), EC 1.2.1.3
   H2O + NAD + 3alpha,7alpha-Dihydroxy-5beta-cholestan-26-al → NADH + 2 H+ + 3alpha,7alpha-Dihydroxy-5beta-cholestanate  (cytosol)

182. Se-Adenosylselenohomocysteine hydrolase (rxn03378), EC 3.3.1.1
   H2O + Se-Adenosylselenohomocysteine ⇌ Adenosine + Selenohomocysteine  (cytosol)

183. Bilirubin beta-diglucuronide glucuronosohydrolase (rxn03387), EC 3.2.1.31
   2 H2O + 4 H+ + Bilirubin-bisglucuronoside → 2 Glucuronate + D-Urobilinogen  (cytosol)

184. Bilirubin beta-diglucuronide glucuronosohydrolase (rxn11641), EC 1.-.-.-, 3.2.1.31
   2 H2O + 6 H+ + Bilirubin-bisglucuronoside + Donor ⇌ 2 Glucuronate + D-Urobilinogen + Oxidized donor  (cytosol)

185. Undecaprenyl-diphospho-N-acetylmuramoyl-(N-acetylglucosamine)- (rxn03409), EC 6.3.1.2
   ATP + NH3 + Undecaprenyl-diphospho-N-acetylmuramoyl--N-acetylglucosamine-L-ala-D-glu-meso-2-6-diaminopimeloyl-D-ala-D-ala → ADP + Phosphate + H+ + Undecaprenyl-diphospho-N-acetylmuramoyl-(N-acetylglucosamine)-L-alanyl-D-glutaminyl-meso-2,6-diaminopimeloyl-D-alanyl-D-alanine  (cytosol)

186. Gal-beta1->3GalNAc-beta1->4Gal-beta1->4Glc-beta1->1'Cer (rxn03462), EC 3.2.1.23
   H2O + GA1 → Galactose + GA2  (cytosol)

187. Mercaptoethanol:cyanide sulfurtransferase (rxn03524), EC 2.8.1.2
   HCN + Thioglycol ⇌ H+ + Ethanol + Thiocyanate  (cytosol)

188. rxn03548, EC 1.1.1.1
   trans-3-Chloro-2-propene-1-ol → 2 H+ + 3-Chloroallyl aldehyde  (cytosol)

189. ADPglucose:sn-glycerol-3-phosphate 2-beta-D-glucosyltransferase (rxn03553), EC 1.2.1.3
   H2O + 3-Chloroallyl aldehyde → 3 H+ + cis-3-Chloroacrylic acid  (cytosol)

190. rxn03549, EC 1.1.1.1
   cis-3-Chloro-2-propene-1-ol → 2 H+ + 3-Chloroallyl aldehyde  (cytosol)

191. Ferrocytochrome-c:Fe3+ oxidoreductase (rxn03628), EC 1.9.99.1
   Cytochrome c2+ + fe3 → Cytochrome c3+ + Fe2+  (cytosol)

192. UDPMurAc(oyl-L-Ala-D-gamma-Glu-L-Lys-D-Ala-D-Ala):undecaprenyl- (rxn03902), EC 2.7.8.13
   Undecaprenylphosphate + UDP-N-acetylmuramoyl-L-alanyl-D-glutamyl-L-lysyl-D-alanyl-D-alanine ⇌ UMP + N-acetylmuramoyl-L-alanyl-D-glutamyl-L-lysyl-D-alanyl-D-alanine-diphosphoundecaprenol  (cytosol)

193. UDP-N-acetylglucosamine-N-acetylmuramyl-(pentapeptide)pyrophosphoryl-undecaprenol N-acetylglucosamine transferase (rxn03405), EC 2.4.1.227
   UDP-N-acetylglucosamine + N-acetylmuramoyl-L-alanyl-D-glutamyl-L-lysyl-D-alanyl-D-alanine-diphosphoundecaprenol ⇌ UDP + Undecaprenyl-diphospho-N-acetylmuramoyl-(N-acetylglucosamine)-L-alanyl-D-glutamyl-L-lysyl-D-alanyl-D-alanine  (cytosol)

194. Undecaprenyl-diphospho-N-acetylmuramoyl-(N-acetylglucosamine)- (rxn03406), EC 6.3.1.2
   ATP + NH3 + Undecaprenyl-diphospho-N-acetylmuramoyl-(N-acetylglucosamine)-L-alanyl-D-glutamyl-L-lysyl-D-alanyl-D-alanine → ADP + Phosphate + H+ + Undecaprenyl-diphospho-N-acetylmuramoyl-(N-acetylglucosamine)-L-alanyl-D-glutaminyl-L-lysyl-D-alanyl-D-alanine  (cytosol)

195. (R)-2-Hydroxyacid:NADP+ oxidoreductase (rxn03964), EC 1.1.1.272
   NADP + (S)-3-Sulfolactate ⇌ NADPH + H+ + 3-Sulfopyruvate  (cytosol)

196. 3-sulfolactate:NAD+ oxidoreductase (rxn14302), EC 1.1.1.272
   NADH + H+ + 3-Sulfopyruvate ⇌ NAD + 3-Sulfolactate  (cytosol)

197. rxn04286
   dTDP-4-oxo-6-deoxy-D-glucose ⇌ dTDP-3-oxo-6-deoxy-D-glucose  (cytosol)

198. CoA:NADP+ oxidoreductase (rxn04960), EC 1.8.1.14
   NADPH + H+ + CoA-disulfide → NADP + 2 CoA  (cytosol)

199. di-trans,poly-cis-decaprenyl-diphosphate:isopentenyl-diphosphate (rxn05030), EC 2.5.1.31
   Isopentenyldiphosphate + all trans Decaprenyl diphosphate → PPi + Bactoprenyl diphosphate  (cytosol)

200. murein polymerizing transglycosylase 2 (three linked units) (rxn08958)
   Undecaprenyl-diphospho-N-acetylmuramoyl--N-acetylglucosamine-L-ala-D-glu-meso-2-6-diaminopimeloyl-D-ala-D-ala + two linked disacharide pentapeptide murein units (uncrosslinked, middle of chain) ⇌ Bactoprenyl diphosphate + three linked disacharide pentapeptide murein units (uncrosslinked, middle of chain)  (cytosol)

201. murein crosslinking transpeptidase 1A:(A2pm->D-ala) (periplasm) (rxn08889)
   three linked disacharide pentapeptide murein units (uncrosslinked, middle of chain) ⇌ 2 D-Alanine + three disacharide linked murein units (pentapeptide crosslinked tetrapeptide (A2pm->D-ala) tetrapeptide corsslinked tetrapeptide (A2pm->D-ala)) (middle of chain)  (cytosol)

202. murein D,D-carboxypeptidase (murein5px4p) (periplasm) (rxn08890), EC 3.4.16.4
   H2O + two disacharide linked murein units, pentapeptide crosslinked tetrapeptide (A2pm->D-ala) (middle of chain) ⇌ D-Alanine + two disacharide linked murein units, tetrapeptide corsslinked tetrapeptide (A2pm->D-ala) (middle of chain)  (cytosol)

203. murein D,D-carboxypeptidase (murein5px4px4p) (periplasm) (rxn08891), EC 3.4.16.4
   H2O + three disacharide linked murein units (pentapeptide crosslinked tetrapeptide (A2pm->D-ala) tetrapeptide corsslinked tetrapeptide (A2pm->D-ala)) (middle of chain) ⇌ D-Alanine + three disacharide linked murein units (tetrapeptide crosslinked tetrapeptide (A2pm->D-ala) & tetrapeptide corsslinked tetrapeptide (A2pm->D-ala)) (middle of chain)  (cytosol)

204. murein D,D-carboxypeptidase (murein5p5p) (periplasm) (rxn08892), EC 3.4.16.4
   H2O + two linked disacharide pentapeptide murein units (uncrosslinked, middle of chain) ⇌ D-Alanine + two linked disacharide pentapeptide and tetrapeptide murein units (uncrosslinked, middle of chain)  (cytosol)

205. murein D,D-carboxypeptidase (murein5p4p) (periplasm) (rxn08893), EC 3.4.16.4
   H2O + two linked disacharide pentapeptide and tetrapeptide murein units (uncrosslinked, middle of chain) ⇌ D-Alanine + two linked disacharide tetrapeptide murein units (uncrosslinked, middle of chain)  (cytosol)

206. murein D,D-carboxypeptidase (murein5p3p) (periplasm) (rxn08894), EC 3.4.16.4
   H2O + two linked disacharide pentapeptide and tripeptide murein units (uncrosslinked, middle of chain) ⇌ D-Alanine + two linked disacharide tetrapeptide and tripeptide murein units (uncrosslinked, middle of chain)  (cytosol)

207. murein L,D-carboxypeptidase (murein4p3p) (periplasm) (rxn08929), EC 3.4.17.13
   H2O + two linked disacharide tetrapeptide and tripeptide murein units (uncrosslinked, middle of chain) ⇌ D-Alanine + two linked disacharide tripeptide murein units (uncrosslinked, middle of chain)  (cytosol)

208. murein D,D-endopeptidase (murein5px4p) (periplasm) (rxn08897)
   H2O + two disacharide linked murein units, pentapeptide crosslinked tetrapeptide (A2pm->D-ala) (middle of chain) ⇌ two linked disacharide pentapeptide and tetrapeptide murein units (uncrosslinked, middle of chain)  (cytosol)

209. D-glucitol:NADP+ oxidoreductase (rxn05085), EC 1.1.1.289
   NADPH + H+ + L-Sorbose → NADP + Sorbitol  (cytosol)

210. APSPTi (rxn05256), EC 1.8.4.10
   APS + trdrd → AMP + Sulfite + trdox  (cytosol)

211. tetradecanoyl-ACP:[acyl-carrier-protein] transferase (rxn05457), EC 2.3.1.1
   CoA + Myristoyl-ACP ⇌ Myristoyl-CoA + ACP  (cytosol)

212. myristoyl-glycerol-3-phosphate O-acyltransferase (rxn10203), EC 2.3.1.15
   Glycerol-3-phosphate + Myristoyl-CoA → CoA + 1-tetradecanoyl-sn-glycerol 3-phosphate  (cytosol)

213. 1-tetradecanoyl-sn-glycerol 3-phosphate O-acyltransferase (n-C14:0) (rxn08084), EC 2.3.1.51
   Myristoyl-ACP + 1-tetradecanoyl-sn-glycerol 3-phosphate → ACP + 1,2-ditetradecanoyl-sn-glycerol 3-phosphate  (cytosol)

214. 1-tetradec-7-enoyl-sn-glycerol 3-phosphate O-acyltransferase (n-C14:1) (rxn08085), EC 2.3.1.51
   Tetradecenoyl-ACP + 1-tetradec-7-enoyl-sn-glycerol 3-phosphate ⇌ ACP + 1,2-ditetradec-7-enoyl-sn-glycerol 3-phosphate  (cytosol)

215. 1-octadec-7-enoyl-sn-glycerol 3-phosphate O-acyltransferase (n-C18:1) (rxn08089), EC 2.3.1.51
   Octadecenoyl-ACP + 1-octadec-11-enoyl-sn-glycerol 3-phosphate ⇌ ACP + 1,2-dioctadec-11-enoyl-sn-glycerol 3-phosphate  (cytosol)

216. glycerol-3-phosphate acyltransferase (C14:1) (rxn08548), EC 2.3.1.15
   Glycerol-3-phosphate + Tetradecenoyl-ACP ⇌ ACP + 1-tetradec-7-enoyl-sn-glycerol 3-phosphate  (cytosol)

217. glycerol-3-phosphate acyltransferase (C18:1) (rxn08552), EC 2.3.1.15
   Glycerol-3-phosphate + Octadecenoyl-ACP ⇌ ACP + 1-octadec-11-enoyl-sn-glycerol 3-phosphate  (cytosol)